L-tryptophan degradation via kynurenine pathway in Paraburkholderia caffeinitolerans

Class: Amino-acid degradation. Proteins placed by automatic annotation (unreviewed entries).

Sub-pathway: L-kynurenine from L-tryptophan
Step 1 of 2: tryptophan 2,3-dioxygenase (EC 1.13.11.11). Genes: kynA (LMG28688_00100, A0A6J5FB32)
  L-tryptophan + O2 = N-formyl-L-kynurenine [RHEA:24536]
Step 2 of 2: arylformamidase (EC 3.5.1.9). Genes: kynB (LMG28688_00102, A0A6J5F9S0)
  N-formyl-L-kynurenine + H2O = L-kynurenine + formate + H(+) [RHEA:13009]
